Pathway: Toluene degradation - Aeromicrobium wangtongii
KEGG pathway awn00623
Organism: Aeromicrobium wangtongii (Prokaryotes > Bacteria > Actinomycetota > Aeromicrobium)
Derived from the reference map by orthology, which does not show that the pathway is active here.
Class: Metabolism > Xenobiotics biodegradation and metabolism

Reactions:
- 3-Chloro-2-methyldienelactone => 3-Chloro-2-methylmaleylacetate. 3-Chloro-2-methyldienelactone + H2O <=> 3-Chloro-2-methylmaleylacetate (R09220, EC 3.1.1.45). Catalysed by carboxymethylenebutenolidase: NQV15_13730.
- 2-Chloro-5-methyl-cis-dienelactone => 2-Chloro-5-methylmaleylacetate. 2-Chloro-5-methyl-cis-dienelactone + H2O <=> 2-Chloro-5-methylmaleylacetate (R09222, EC 3.1.1.45). Catalysed by carboxymethylenebutenolidase: NQV15_13730.
- 2-Chloro-5-methylmaleylacetate => 5-Methylmaleylacetate. 2-Chloro-5-methylmaleylacetate + NADH + H+ <=> 5-Methylmaleylacetate + NAD+ + Hydrochloric acid (R09223, EC 1.3.1.32). Catalysed by maleylacetate reductase: NQV15_13615.
- 5-Methylmaleylacetate => 2-Methyl-3-oxoadipate. 5-Methylmaleylacetate + NADH + H+ <=> 2-Methyl-3-oxoadipate + NAD+ (R09224, EC 1.3.1.32). Catalysed by maleylacetate reductase: NQV15_13615.
